L-lysine degradation via saccharopine pathway in Paraburkholderia ginsengisoli

Class: Amino-acid degradation. Proteins placed by automatic annotation (unreviewed entries).

Sub-pathway: glutaryl-CoA from L-lysine
Step 6 of 6: dihydrolipoyllysine-residue succinyltransferase (EC 2.3.1.61). Genes: odhB (I6I06_05610, A0A7T4N477)
  N(6)-[(R)-dihydrolipoyl]-L-lysyl-[protein] + succinyl-CoA = N(6)-[(R)-S(8)-succinyldihydrolipoyl]-L-lysyl-[protein] + CoA [RHEA:15213]
